UDP-alpha-D-glucuronate biosynthesis in Microvirga guangxiensis

Class: Nucleotide-sugar biosynthesis. Proteins placed by automatic annotation (unreviewed entries).

Sub-pathway: UDP-alpha-D-glucuronate from UDP-alpha-D-glucose
Step 1 of 1: UDP-glucose 6-dehydrogenase (EC 1.1.1.22). Genes: SAMN02927923_00492 (A0A1G5C961), SAMN02927923_01728 (A0A1G5H0T8)
  UDP-alpha-D-glucose + 2 NAD(+) + H2O = UDP-alpha-D-glucuronate + 2 NADH + 3 H(+) [RHEA:23596]
